Pathway: Nicotinate and nicotinamide metabolism - Pandoraea commovens
KEGG pathway pcom00760
Organism: Pandoraea commovens (Prokaryotes > Bacteria > Betaproteobacteria > Pandoraea)
Projected from a reference pathway through KEGG orthologs, so not all of it need apply to this organism.
Class: Metabolism > Metabolism of cofactors and vitamins

NAD biosynthesis, aspartate => quinolinate => NAD (module M00115, complete in this genome):
Step 1: L-Aspartate => Iminoaspartate. L-Aspartate + Oxygen <=> Iminoaspartate + Hydrogen peroxide (R00481, EC 1.4.3.16). Catalysed by L-aspartate oxidase: nadB (NTU39_21000). Alternatively: L-Aspartate + NAD+ <=> Iminoaspartate + NADH + H+ (R07410, EC 1.4.1.21). Catalysed by aspartate dehydrogenase: NTU39_06910. Alternatively: L-Aspartate + NADP+ <=> Iminoaspartate + NADPH + H+ (R07407, EC 1.4.1.21). Catalysed by aspartate dehydrogenase: NTU39_06910.
Step 2: Iminoaspartate => Quinolinate. Quinolinate + 2 H2O + Orthophosphate <=> Iminoaspartate + Glycerone phosphate (R04292, EC 2.5.1.72). Catalysed by quinolinate synthase: nadA (NTU39_21010).
Step 3: Quinolinate => Nicotinate D-ribonucleotide. Nicotinate D-ribonucleotide + Diphosphate + CO2 <=> Quinolinate + 5-Phospho-alpha-D-ribose 1-diphosphate (R03348, EC 2.4.2.19). Catalysed by nicotinate-nucleotide pyrophosphorylase (carboxylating): nadC (NTU39_21005).
Step 4: Nicotinate D-ribonucleotide <=> Deamino-NAD+. ATP + Nicotinate D-ribonucleotide <=> Diphosphate + Deamino-NAD+ (R03005, EC 2.7.7.18). Catalysed by nicotinate-nucleotide adenylyltransferase: NTU39_20535.
Step 5: Deamino-NAD+ => NAD+. ATP + Deamino-NAD+ + L-Glutamine + H2O <=> AMP + Diphosphate + NAD+ + L-Glutamate (R00257, EC 6.3.5.1). Catalysed by NAD+ synthase (glutamine-hydrolysing): NTU39_07610.

Further reactions:
  2,5-Dihydroxypyridine => N-Formylmaleamic acid. 2,5-Dihydroxypyridine + Oxygen <=> N-Formylmaleamic acid (R09125, EC 1.13.11.9). Catalysed by 2,5-dihydroxypyridine 5,6-dioxygenase: NTU39_19585.
  Maleic acid <=> Fumarate (R01087, EC 5.2.1.1). Catalysed by maleate isomerase: NTU39_16880.
  Succinate semialdehyde => Succinate. Succinate semialdehyde + NAD+ + H2O <=> Succinate + NADH + H+ (R00713, EC 1.2.1.16). Catalysed by succinate-semialdehyde dehydrogenase / glutarate-semialdehyde dehydrogenase: NTU39_06625, NTU39_07945, NTU39_13990, NTU39_19225, NTU39_19990.
  Succinate semialdehyde => Succinate. Succinate semialdehyde + NADP+ + H2O <=> Succinate + NADPH + H+ (R00714, EC 1.2.1.16, 1.2.1.79). Catalysed by succinate-semialdehyde dehydrogenase / glutarate-semialdehyde dehydrogenase: NTU39_06625, NTU39_07945, NTU39_13990, NTU39_19225, NTU39_19990.
  Nicotinate D-ribonucleotide <=> Nicotinate. Nicotinate D-ribonucleotide + Diphosphate + ADP + Orthophosphate <=> Nicotinate + 5-Phospho-alpha-D-ribose 1-diphosphate + ATP + H2O + H+ (R01724, EC 6.3.4.21). Catalysed by nicotinate phosphoribosyltransferase: pncB (NTU39_22450).
  Nicotinate D-ribonucleotide => Nicotinate D-ribonucleoside. Nicotinate D-ribonucleotide + H2O <=> Nicotinate D-ribonucleoside + Orthophosphate (R03346, EC 3.1.3.5). Catalysed by 5'-nucleotidase: NTU39_04635; 5'/3'-nucleotidase: surE (NTU39_10955).
  Nicotinamide => Nicotinate. Nicotinamide + H2O <=> Nicotinate + Ammonia (R01268, EC 3.5.1.19). Catalysed by nicotinamidase/pyrazinamidase: pncA (NTU39_15350).
  Nicotinamide D-ribonucleotide <=> NAD+. ATP + Nicotinamide D-ribonucleotide <=> Diphosphate + NAD+ (R00137, EC 2.7.7.18). Catalysed by nicotinate-nucleotide adenylyltransferase: NTU39_20535.
  NAD+ => NADP+. ATP + NAD+ <=> ADP + NADP+ (R00104, EC 2.7.1.23). Catalysed by NAD+ kinase: NTU39_21490.
  NAD+ <=> NADP+. NADPH + NAD+ + H+ <=> NADP+ + NADH + H+ (R13176, EC 7.1.1.1). Catalysed by proton-translocating NAD(P)+ transhydrogenase subunit alpha: NTU39_04955, NTU39_04960, NTU39_08900, NTU39_08905; proton-translocating NAD(P)+ transhydrogenase subunit beta: NTU39_04950, NTU39_08910.
  Nicotinamide D-ribonucleotide => Nicotinate D-ribonucleotide. Nicotinamide D-ribonucleotide + H2O <=> Nicotinate D-ribonucleotide + Ammonia (R02322, EC 3.5.1.42). Catalysed by nicotinamide-nucleotide amidase: NTU39_23610.
  Nicotinamide D-ribonucleotide => Nicotinamide-beta-riboside. Nicotinamide D-ribonucleotide + H2O <=> Nicotinamide-beta-riboside + Orthophosphate (R02323, EC 3.1.3.5). Catalysed by 5'-nucleotidase: NTU39_04635; 5'/3'-nucleotidase: surE.

Modules complete in this genome:
  NAD biosynthesis, aspartate => quinolinate => NAD (M00115)
